FMN biosynthesis in Haloferax marisrubri

Class: Cofactor biosynthesis. Proteins placed by automatic annotation (unreviewed entries).

Sub-pathway: FMN from riboflavin (CTP route)
Step 1 of 1: CTP-dependent riboflavin kinase (EC 2.7.1.161). Genes: ribK (AUR65_002540, A0A2P4NVA2)
  riboflavin + CTP = CDP + FMN + H(+) [RHEA:25021]
